LOC_Os04g36790 targets (part 1 of 2)
Oryza sativa Japonica Group, PlantRegMap

Genes with the motif in their promoter (2493):
ChrSy.fgenesh.gene.51 ChrSy.fgenesh.gene.67 ChrUn.fgenesh.gene.52 ChrUn.fgenesh.gene.78 ChrUn.fgenesh.gene.85 LOC_Os01g01120 LOC_Os01g01200 LOC_Os01g01830 LOC_Os01g02130 LOC_Os01g03600 LOC_Os01g03650 LOC_Os01g03890 LOC_Os01g04300 LOC_Os01g04510 LOC_Os01g04610 LOC_Os01g04620 LOC_Os01g04900 LOC_Os01g04910 LOC_Os01g05410 LOC_Os01g05820 LOC_Os01g06080 LOC_Os01g06310 LOC_Os01g06370 LOC_Os01g06380 LOC_Os01g06454
LOC_Os01g06460 LOC_Os01g06470 LOC_Os01g06550 LOC_Os01g06950 LOC_Os01g07200 LOC_Os01g07270 LOC_Os01g07390 LOC_Os01g07450 LOC_Os01g07590 LOC_Os01g07790 LOC_Os01g08280 LOC_Os01g08290 LOC_Os01g08300 LOC_Os01g08690 LOC_Os01g08880 LOC_Os01g08950 LOC_Os01g08990 LOC_Os01g09500 LOC_Os01g09510 LOC_Os01g09560 LOC_Os01g09770 LOC_Os01g09890 LOC_Os01g10040 LOC_Os01g10420 LOC_Os01g10590
LOC_Os01g10760 LOC_Os01g10780 LOC_Os01g10880 LOC_Os01g11160 LOC_Os01g12140 LOC_Os01g12304 LOC_Os01g12670 LOC_Os01g12930 LOC_Os01g13140 LOC_Os01g13370 LOC_Os01g13500 LOC_Os01g14040 LOC_Os01g14180 LOC_Os01g14190 LOC_Os01g14210 LOC_Os01g14220 LOC_Os01g14440 LOC_Os01g15190 LOC_Os01g15520 LOC_Os01g15700 LOC_Os01g15970 LOC_Os01g16146 LOC_Os01g16310 LOC_Os01g16470 LOC_Os01g16480
LOC_Os01g17214 LOC_Os01g18100 LOC_Os01g18744 LOC_Os01g18950 LOC_Os01g19210 LOC_Os01g19290 LOC_Os01g19300 LOC_Os01g19390 LOC_Os01g19640 LOC_Os01g19660 LOC_Os01g20710 LOC_Os01g22309 LOC_Os01g22490 LOC_Os01g22550 LOC_Os01g23239 LOC_Os01g23890 LOC_Os01g24420 LOC_Os01g24990 LOC_Os01g25220 LOC_Os01g27320 LOC_Os01g27900 LOC_Os01g27930 LOC_Os01g27940 LOC_Os01g28020 LOC_Os01g28370
LOC_Os01g29030 LOC_Os01g29260 LOC_Os01g29370 LOC_Os01g31000 LOC_Os01g31140 LOC_Os01g31160 LOC_Os01g31430 LOC_Os01g32060 LOC_Os01g32490 LOC_Os01g33470 LOC_Os01g33650 LOC_Os01g34030 LOC_Os01g34040 LOC_Os01g34130 LOC_Os01g34410 LOC_Os01g34420 LOC_Os01g34540 LOC_Os01g34610 LOC_Os01g34660 LOC_Os01g34760 LOC_Os01g35080 LOC_Os01g35530 LOC_Os01g36220 LOC_Os01g36229 LOC_Os01g36320
LOC_Os01g36440 LOC_Os01g36460 LOC_Os01g36600 LOC_Os01g36610 LOC_Os01g36640 LOC_Os01g36730 LOC_Os01g36840 LOC_Os01g36860 LOC_Os01g37370 LOC_Os01g37520 LOC_Os01g38040 LOC_Os01g38890 LOC_Os01g39040 LOC_Os01g39100 LOC_Os01g39430 LOC_Os01g39700 LOC_Os01g39740 LOC_Os01g39810 LOC_Os01g39870 LOC_Os01g39980 LOC_Os01g40150 LOC_Os01g40600 LOC_Os01g40640 LOC_Os01g40650 LOC_Os01g40770
LOC_Os01g40900 LOC_Os01g41030 LOC_Os01g41080 LOC_Os01g42190 LOC_Os01g42320 LOC_Os01g42350 LOC_Os01g42470 LOC_Os01g42510 LOC_Os01g42630 LOC_Os01g42810 LOC_Os01g43120 LOC_Os01g43170 LOC_Os01g43220 LOC_Os01g43890 LOC_Os01g44130 LOC_Os01g45310 LOC_Os01g45340 LOC_Os01g45390 LOC_Os01g45540 LOC_Os01g45659 LOC_Os01g45810 LOC_Os01g46340 LOC_Os01g47130 LOC_Os01g47210 LOC_Os01g47230
LOC_Os01g47540 LOC_Os01g48290 LOC_Os01g48390 LOC_Os01g48480 LOC_Os01g48650 LOC_Os01g49440 LOC_Os01g50120 LOC_Os01g51030 LOC_Os01g51410 LOC_Os01g51560 LOC_Os01g52630 LOC_Os01g52640 LOC_Os01g52780 LOC_Os01g52910 LOC_Os01g53170 LOC_Os01g53180 LOC_Os01g53240 LOC_Os01g53480 LOC_Os01g53580 LOC_Os01g53600 LOC_Os01g53610 LOC_Os01g54080 LOC_Os01g54380 LOC_Os01g54800 LOC_Os01g54820
LOC_Os01g55620 LOC_Os01g55790 LOC_Os01g56210 LOC_Os01g56360 LOC_Os01g56370 LOC_Os01g56610 LOC_Os01g56910 LOC_Os01g57790 LOC_Os01g58960 LOC_Os01g60389 LOC_Os01g60520 LOC_Os01g61260 LOC_Os01g61930 LOC_Os01g61970 LOC_Os01g62340 LOC_Os01g62660 LOC_Os01g62730 LOC_Os01g63080 LOC_Os01g63650 LOC_Os01g63910 LOC_Os01g64050 LOC_Os01g64220 LOC_Os01g64900 LOC_Os01g66190 LOC_Os01g66270
LOC_Os01g66480 LOC_Os01g66620 LOC_Os01g67054 LOC_Os01g67314 LOC_Os01g67530 LOC_Os01g67540 LOC_Os01g67640 LOC_Os01g67830 LOC_Os01g67910 LOC_Os01g67950 LOC_Os01g68330 LOC_Os01g68340 LOC_Os01g68560 LOC_Os01g68940 LOC_Os01g69240 LOC_Os01g69250 LOC_Os01g69270 LOC_Os01g69920 LOC_Os01g69970 LOC_Os01g69990 LOC_Os01g70010 LOC_Os01g70750 LOC_Os01g71660 LOC_Os01g71870 LOC_Os01g71940
LOC_Os01g72890 LOC_Os01g73040 LOC_Os01g73130 LOC_Os01g74170 LOC_Os01g74180 LOC_Os01g74280 LOC_Os01g74320 LOC_Os02g01740 LOC_Os02g02030 LOC_Os02g02160 LOC_Os02g02290 LOC_Os02g02424 LOC_Os02g02620 LOC_Os02g02690 LOC_Os02g02950 LOC_Os02g03270 LOC_Os02g03870 LOC_Os02g03990 LOC_Os02g04130 LOC_Os02g04400 LOC_Os02g04570 LOC_Os02g04580 LOC_Os02g04760 LOC_Os02g05170 LOC_Os02g05280
LOC_Os02g05390 LOC_Os02g05500 LOC_Os02g05620 LOC_Os02g05640 LOC_Os02g05720 LOC_Os02g05820 LOC_Os02g06320 LOC_Os02g06700 LOC_Os02g06750 LOC_Os02g06850 LOC_Os02g07060 LOC_Os02g07730 LOC_Os02g08100 LOC_Os02g08510 LOC_Os02g08520 LOC_Os02g09430 LOC_Os02g09600 LOC_Os02g09610 LOC_Os02g09690 LOC_Os02g09900 LOC_Os02g09960 LOC_Os02g10000 LOC_Os02g10010 LOC_Os02g10330 LOC_Os02g11650
LOC_Os02g11740 LOC_Os02g11859 LOC_Os02g11920 LOC_Os02g11940 LOC_Os02g12654 LOC_Os02g12680 LOC_Os02g12690 LOC_Os02g12720 LOC_Os02g12870 LOC_Os02g13530 LOC_Os02g13650 LOC_Os02g13670 LOC_Os02g13760 LOC_Os02g13900 LOC_Os02g13980 LOC_Os02g14220 LOC_Os02g14400 LOC_Os02g15200 LOC_Os02g15250 LOC_Os02g15360 LOC_Os02g15370 LOC_Os02g16290 LOC_Os02g16550 LOC_Os02g16670 LOC_Os02g16990
LOC_Os02g17030 LOC_Os02g17280 LOC_Os02g17560 LOC_Os02g17580 LOC_Os02g17810 LOC_Os02g18540 LOC_Os02g18590 LOC_Os02g18650 LOC_Os02g18820 LOC_Os02g19310 LOC_Os02g19540 LOC_Os02g19804 LOC_Os02g20250 LOC_Os02g20810 LOC_Os02g20860 LOC_Os02g20870 LOC_Os02g20880 LOC_Os02g20990 LOC_Os02g21070 LOC_Os02g21130 LOC_Os02g21460 LOC_Os02g21480 LOC_Os02g21500 LOC_Os02g21590 LOC_Os02g22030
LOC_Os02g23827 LOC_Os02g23829 LOC_Os02g24560 LOC_Os02g24642 LOC_Os02g24730 LOC_Os02g24800 LOC_Os02g25250 LOC_Os02g25600 LOC_Os02g25750 LOC_Os02g25950 LOC_Os02g25970 LOC_Os02g26614 LOC_Os02g26710 LOC_Os02g27430 LOC_Os02g27600 LOC_Os02g27630 LOC_Os02g27940 LOC_Os02g28130 LOC_Os02g28320 LOC_Os02g28360 LOC_Os02g28750 LOC_Os02g28760 LOC_Os02g29050 LOC_Os02g29150 LOC_Os02g29220
LOC_Os02g29340 LOC_Os02g29430 LOC_Os02g29680 LOC_Os02g29700 LOC_Os02g29760 LOC_Os02g29770 LOC_Os02g29990 LOC_Os02g30340 LOC_Os02g30930 LOC_Os02g31860 LOC_Os02g32040 LOC_Os02g32100 LOC_Os02g32240 LOC_Os02g32390 LOC_Os02g32570 LOC_Os02g32730 LOC_Os02g33010 LOC_Os02g33020 LOC_Os02g33160 LOC_Os02g33290 LOC_Os02g34140 LOC_Os02g34220 LOC_Os02g34950 LOC_Os02g34960 LOC_Os02g35200
LOC_Os02g35650 LOC_Os02g35700 LOC_Os02g35720 LOC_Os02g36430 LOC_Os02g36650 LOC_Os02g36670 LOC_Os02g37000 LOC_Os02g37200 LOC_Os02g37510 LOC_Os02g39070 LOC_Os02g39230 LOC_Os02g39260 LOC_Os02g39290 LOC_Os02g39300 LOC_Os02g39340 LOC_Os02g39420 LOC_Os02g39430 LOC_Os02g39540 LOC_Os02g39920 LOC_Os02g40000 LOC_Os02g40150 LOC_Os02g40170 LOC_Os02g40530 LOC_Os02g40590 LOC_Os02g40600
LOC_Os02g41520 LOC_Os02g41690 LOC_Os02g41830 LOC_Os02g41880 LOC_Os02g42630 LOC_Os02g43250 LOC_Os02g43270 LOC_Os02g43320 LOC_Os02g43810 LOC_Os02g44000 LOC_Os02g44111 LOC_Os02g44642 LOC_Os02g45010 LOC_Os02g45250 LOC_Os02g45470 LOC_Os02g45690 LOC_Os02g45820 LOC_Os02g45940 LOC_Os02g45950 LOC_Os02g45990 LOC_Os02g46340 LOC_Os02g46390 LOC_Os02g46740 LOC_Os02g46870 LOC_Os02g47030
LOC_Os02g47040 LOC_Os02g47170 LOC_Os02g47200 LOC_Os02g47430 LOC_Os02g48030 LOC_Os02g48280 LOC_Os02g49332 LOC_Os02g49380 LOC_Os02g49910 LOC_Os02g50580 LOC_Os02g50610 LOC_Os02g50930 LOC_Os02g51160 LOC_Os02g51190 LOC_Os02g51730 LOC_Os02g51830 LOC_Os02g52270 LOC_Os02g52280 LOC_Os02g52390 LOC_Os02g52440 LOC_Os02g52980 LOC_Os02g53270 LOC_Os02g53470 LOC_Os02g53770 LOC_Os02g53780
LOC_Os02g54050 LOC_Os02g54220 LOC_Os02g54270 LOC_Os02g54360 LOC_Os02g55010 LOC_Os02g55100 LOC_Os02g55180 LOC_Os02g55410 LOC_Os02g55440 LOC_Os02g55610 LOC_Os02g56014 LOC_Os02g56480 LOC_Os02g56980 LOC_Os02g56990 LOC_Os02g57170 LOC_Os02g57180 LOC_Os02g57430 LOC_Os02g57640 LOC_Os03g01500 LOC_Os03g02320 LOC_Os03g02360 LOC_Os03g02750 LOC_Os03g02890 LOC_Os03g03050 LOC_Os03g03110
LOC_Os03g03420 LOC_Os03g03750 LOC_Os03g03770 LOC_Os03g04240 LOC_Os03g05200 LOC_Os03g05340 LOC_Os03g05350 LOC_Os03g05710 LOC_Os03g05840 LOC_Os03g06070 LOC_Os03g07220 LOC_Os03g07540 LOC_Os03g08700 LOC_Os03g09090 LOC_Os03g09920 LOC_Os03g09950 LOC_Os03g10710 LOC_Os03g10780 LOC_Os03g11080 LOC_Os03g11130 LOC_Os03g11290 LOC_Os03g11480 LOC_Os03g11840 LOC_Os03g11900 LOC_Os03g11980
LOC_Os03g11990 LOC_Os03g12040 LOC_Os03g12310 LOC_Os03g13030 LOC_Os03g13120 LOC_Os03g13274 LOC_Os03g13490 LOC_Os03g13690 LOC_Os03g14070 LOC_Os03g14334 LOC_Os03g14750 LOC_Os03g15280 LOC_Os03g15790 LOC_Os03g16200 LOC_Os03g16718 LOC_Os03g17180 LOC_Os03g17230 LOC_Os03g17350 LOC_Os03g17690 LOC_Os03g17920 LOC_Os03g18500 LOC_Os03g18670 LOC_Os03g18700 LOC_Os03g20380 LOC_Os03g20860
LOC_Os03g21000 LOC_Os03g21170 LOC_Os03g21310 LOC_Os03g21340 LOC_Os03g21570 LOC_Os03g21610 LOC_Os03g22080 LOC_Os03g22120 LOC_Os03g22840 LOC_Os03g22990 LOC_Os03g23080 LOC_Os03g23890 LOC_Os03g24010 LOC_Os03g24030 LOC_Os03g24110 LOC_Os03g24240 LOC_Os03g24550 LOC_Os03g24800 LOC_Os03g25510 LOC_Os03g25550 LOC_Os03g25580 LOC_Os03g26100 LOC_Os03g26570 LOC_Os03g26690 LOC_Os03g26880
LOC_Os03g27460 LOC_Os03g27550 LOC_Os03g28310 LOC_Os03g28380 LOC_Os03g29035 LOC_Os03g29100 LOC_Os03g29760 LOC_Os03g29864 LOC_Os03g29990 LOC_Os03g30050 LOC_Os03g30100 LOC_Os03g30190 LOC_Os03g30334 LOC_Os03g30600 LOC_Os03g30670 LOC_Os03g31010 LOC_Os03g31230 LOC_Os03g31690 LOC_Os03g32070 LOC_Os03g32290 LOC_Os03g32380 LOC_Os03g32690 LOC_Os03g32749 LOC_Os03g32820 LOC_Os03g32930
LOC_Os03g32980 LOC_Os03g33010 LOC_Os03g33110 LOC_Os03g33290 LOC_Os03g33380 LOC_Os03g33420 LOC_Os03g33460 LOC_Os03g33520 LOC_Os03g33550 LOC_Os03g33730 LOC_Os03g33740 LOC_Os03g33780 LOC_Os03g33870 LOC_Os03g34120 LOC_Os03g34160 LOC_Os03g34260 LOC_Os03g35970 LOC_Os03g36260 LOC_Os03g36270 LOC_Os03g36320 LOC_Os03g36640 LOC_Os03g36810 LOC_Os03g36860 LOC_Os03g36920 LOC_Os03g37170
LOC_Os03g37180 LOC_Os03g37680 LOC_Os03g38110 LOC_Os03g38120 LOC_Os03g38270 LOC_Os03g38790 LOC_Os03g38930 LOC_Os03g39100 LOC_Os03g39284 LOC_Os03g39380 LOC_Os03g39730 LOC_Os03g40170 LOC_Os03g40580 LOC_Os03g41070 LOC_Os03g41540 LOC_Os03g41800 LOC_Os03g41932 LOC_Os03g43070 LOC_Os03g43210 LOC_Os03g43580 LOC_Os03g43779 LOC_Os03g43910 LOC_Os03g44430 LOC_Os03g44820 LOC_Os03g44974
LOC_Os03g45040 LOC_Os03g45220 LOC_Os03g45540 LOC_Os03g45560 LOC_Os03g45900 LOC_Os03g46200 LOC_Os03g46740 LOC_Os03g47016 LOC_Os03g47036 LOC_Os03g47780 LOC_Os03g48060 LOC_Os03g48090 LOC_Os03g48200 LOC_Os03g48360 LOC_Os03g48364 LOC_Os03g48690 LOC_Os03g48820 LOC_Os03g48940 LOC_Os03g48980 LOC_Os03g49020 LOC_Os03g49132 LOC_Os03g50364 LOC_Os03g50380 LOC_Os03g50570 LOC_Os03g50610
LOC_Os03g51260 LOC_Os03g51700 LOC_Os03g52000 LOC_Os03g52100 LOC_Os03g52310 LOC_Os03g52510 LOC_Os03g52780 LOC_Os03g52794 LOC_Os03g52890 LOC_Os03g52960 LOC_Os03g53090 LOC_Os03g53280 LOC_Os03g53300 LOC_Os03g53550 LOC_Os03g53610 LOC_Os03g53800 LOC_Os03g54150 LOC_Os03g54920 LOC_Os03g54990 LOC_Os03g55000 LOC_Os03g55080 LOC_Os03g55330 LOC_Os03g55340 LOC_Os03g55670 LOC_Os03g55840
LOC_Os03g56000 LOC_Os03g56140 LOC_Os03g56220 LOC_Os03g56370 LOC_Os03g56810 LOC_Os03g57090 LOC_Os03g57100 LOC_Os03g57210 LOC_Os03g57220 LOC_Os03g57270 LOC_Os03g57300 LOC_Os03g57560 LOC_Os03g57790 LOC_Os03g58120 LOC_Os03g58204 LOC_Os03g58470 LOC_Os03g58764 LOC_Os03g58880 LOC_Os03g58960 LOC_Os03g59380 LOC_Os03g59630 LOC_Os03g59850 LOC_Os03g59920 LOC_Os03g59930 LOC_Os03g60260
LOC_Os03g61190 LOC_Os03g61400 LOC_Os03g62080 LOC_Os03g62690 LOC_Os03g62740 LOC_Os03g63360 LOC_Os03g63820 LOC_Os04g01410 LOC_Os04g01420 LOC_Os04g01550 LOC_Os04g01590 LOC_Os04g01600 LOC_Os04g01760 LOC_Os04g01920 LOC_Os04g02020 LOC_Os04g02200 LOC_Os04g02240 LOC_Os04g02410 LOC_Os04g02490 LOC_Os04g02790 LOC_Os04g02940 LOC_Os04g03000 LOC_Os04g03140 LOC_Os04g03280 LOC_Os04g03360
LOC_Os04g03600 LOC_Os04g03870 LOC_Os04g03890 LOC_Os04g03910 LOC_Os04g03920 LOC_Os04g03990 LOC_Os04g04040 LOC_Os04g04470 LOC_Os04g04610 LOC_Os04g04740 LOC_Os04g05080 LOC_Os04g05150 LOC_Os04g05230 LOC_Os04g05250 LOC_Os04g05330 LOC_Os04g05340 LOC_Os04g05830 LOC_Os04g06010 LOC_Os04g06650 LOC_Os04g06670 LOC_Os04g06780 LOC_Os04g07240 LOC_Os04g07520 LOC_Os04g07560 LOC_Os04g07800
LOC_Os04g08300 LOC_Os04g08480 LOC_Os04g08700 LOC_Os04g08800 LOC_Os04g09460 LOC_Os04g09820 LOC_Os04g10130 LOC_Os04g11260 LOC_Os04g11470 LOC_Os04g11540 LOC_Os04g11680 LOC_Os04g11720 LOC_Os04g11750 LOC_Os04g11890 LOC_Os04g12080 LOC_Os04g12330 LOC_Os04g13100 LOC_Os04g13180 LOC_Os04g13650 LOC_Os04g13680 LOC_Os04g13690 LOC_Os04g13874 LOC_Os04g14850 LOC_Os04g14860 LOC_Os04g14870
LOC_Os04g15944 LOC_Os04g15970 LOC_Os04g16160 LOC_Os04g16190 LOC_Os04g16220 LOC_Os04g16890 LOC_Os04g17310 LOC_Os04g17370 LOC_Os04g17530 LOC_Os04g17540 LOC_Os04g17590 LOC_Os04g17740 LOC_Os04g18330 LOC_Os04g18490 LOC_Os04g18510 LOC_Os04g18590 LOC_Os04g18980 LOC_Os04g19020 LOC_Os04g19060 LOC_Os04g19080 LOC_Os04g19400 LOC_Os04g19590 LOC_Os04g19780 LOC_Os04g19910 LOC_Os04g20610
LOC_Os04g20740 LOC_Os04g20860 LOC_Os04g21050 LOC_Os04g21380 LOC_Os04g21450 LOC_Os04g21490 LOC_Os04g21510 LOC_Os04g21660 LOC_Os04g22430 LOC_Os04g22790 LOC_Os04g22970 LOC_Os04g23390 LOC_Os04g23700 LOC_Os04g23990 LOC_Os04g24000 LOC_Os04g24250 LOC_Os04g24294 LOC_Os04g25110 LOC_Os04g25180 LOC_Os04g25220 LOC_Os04g25310 LOC_Os04g25980 LOC_Os04g25990 LOC_Os04g26100 LOC_Os04g26200
LOC_Os04g26360 LOC_Os04g26890 LOC_Os04g27180 LOC_Os04g27260 LOC_Os04g27690 LOC_Os04g27840 LOC_Os04g27850 LOC_Os04g28310 LOC_Os04g28450 LOC_Os04g28830 LOC_Os04g28940 LOC_Os04g29120 LOC_Os04g29930 LOC_Os04g30010 LOC_Os04g30080 LOC_Os04g30410 LOC_Os04g30420 LOC_Os04g30930 LOC_Os04g31690 LOC_Os04g32060 LOC_Os04g32220 LOC_Os04g33020 LOC_Os04g33050 LOC_Os04g33520 LOC_Os04g33550
LOC_Os04g34360 LOC_Os04g34550 LOC_Os04g34976 LOC_Os04g35280 LOC_Os04g35480 LOC_Os04g35670 LOC_Os04g35820 LOC_Os04g36680 LOC_Os04g36820 LOC_Os04g37890 LOC_Os04g38410 LOC_Os04g39160 LOC_Os04g39170 LOC_Os04g39210 LOC_Os04g39340 LOC_Os04g39600 LOC_Os04g39760 LOC_Os04g40410 LOC_Os04g40440 LOC_Os04g40840 LOC_Os04g40850 LOC_Os04g41270 LOC_Os04g41410 LOC_Os04g42340 LOC_Os04g42480
LOC_Os04g42490 LOC_Os04g42540 LOC_Os04g43260 LOC_Os04g43810 LOC_Os04g44260 LOC_Os04g44540 LOC_Os04g44550 LOC_Os04g44810 LOC_Os04g44970 LOC_Os04g45290 LOC_Os04g45410 LOC_Os04g45450 LOC_Os04g45880 LOC_Os04g46380 LOC_Os04g46880 LOC_Os04g47180 LOC_Os04g47200 LOC_Os04g47710 LOC_Os04g48690 LOC_Os04g49040 LOC_Os04g49220 LOC_Os04g49650 LOC_Os04g49748 LOC_Os04g51090 LOC_Os04g51166
LOC_Os04g51200 LOC_Os04g51340 LOC_Os04g51420 LOC_Os04g51480 LOC_Os04g51560 LOC_Os04g51720 LOC_Os04g51900 LOC_Os04g52290 LOC_Os04g52560 LOC_Os04g53380 LOC_Os04g53400 LOC_Os04g53606 LOC_Os04g53650 LOC_Os04g53670 LOC_Os04g53740 LOC_Os04g53840 LOC_Os04g54150 LOC_Os04g54320 LOC_Os04g54330 LOC_Os04g54340 LOC_Os04g54520 LOC_Os04g54540 LOC_Os04g55050 LOC_Os04g55120 LOC_Os04g55400
LOC_Os04g55620 LOC_Os04g55700 LOC_Os04g56630 LOC_Os04g56640 LOC_Os04g57100 LOC_Os04g57300 LOC_Os04g57510 LOC_Os04g57830 LOC_Os04g58010 LOC_Os04g58210 LOC_Os04g58220 LOC_Os04g58890 LOC_Os04g59280 LOC_Os04g59460 LOC_Os05g01970 LOC_Os05g02250 LOC_Os05g02840 LOC_Os05g03000 LOC_Os05g03110 LOC_Os05g03240 LOC_Os05g03540 LOC_Os05g04050 LOC_Os05g04270 LOC_Os05g04460 LOC_Os05g04740
LOC_Os05g04750 LOC_Os05g04770 LOC_Os05g04914 LOC_Os05g05354 LOC_Os05g05450 LOC_Os05g05470 LOC_Os05g05560 LOC_Os05g05720 LOC_Os05g05730 LOC_Os05g05810 LOC_Os05g05980 LOC_Os05g06070 LOC_Os05g06140 LOC_Os05g06210 LOC_Os05g06510 LOC_Os05g06670 LOC_Os05g07040 LOC_Os05g07070 LOC_Os05g07080 LOC_Os05g07210 LOC_Os05g07590 LOC_Os05g07640 LOC_Os05g07730 LOC_Os05g07840 LOC_Os05g08010
LOC_Os05g08130 LOC_Os05g09360 LOC_Os05g09460 LOC_Os05g10420 LOC_Os05g10790 LOC_Os05g10940 LOC_Os05g11200 LOC_Os05g11890 LOC_Os05g11930 LOC_Os05g11940 LOC_Os05g12010 LOC_Os05g12120 LOC_Os05g12620 LOC_Os05g13750 LOC_Os05g13860 LOC_Os05g13880 LOC_Os05g14100 LOC_Os05g14120 LOC_Os05g14260 LOC_Os05g14660 LOC_Os05g15030 LOC_Os05g15110 LOC_Os05g15390 LOC_Os05g15960 LOC_Os05g16040
LOC_Os05g16260 LOC_Os05g16280 LOC_Os05g16380 LOC_Os05g16490 LOC_Os05g16550 LOC_Os05g16590 LOC_Os05g16889 LOC_Os05g16900 LOC_Os05g16960 LOC_Os05g17070 LOC_Os05g17370 LOC_Os05g17690 LOC_Os05g17710 LOC_Os05g17720 LOC_Os05g17740 LOC_Os05g17870 LOC_Os05g18010 LOC_Os05g18100 LOC_Os05g18120 LOC_Os05g18274 LOC_Os05g18390 LOC_Os05g18750 LOC_Os05g18830 LOC_Os05g19080 LOC_Os05g19230
LOC_Os05g19420 LOC_Os05g19510 LOC_Os05g19650 LOC_Os05g20090 LOC_Os05g20470 LOC_Os05g20810 LOC_Os05g22370 LOC_Os05g22480 LOC_Os05g23040 LOC_Os05g23280 LOC_Os05g23450 LOC_Os05g23460 LOC_Os05g23640 LOC_Os05g24000 LOC_Os05g24110 LOC_Os05g24330 LOC_Os05g24360 LOC_Os05g24390 LOC_Os05g24720 LOC_Os05g24840 LOC_Os05g25075 LOC_Os05g25090 LOC_Os05g25280 LOC_Os05g25720 LOC_Os05g25900
LOC_Os05g26160 LOC_Os05g26220 LOC_Os05g26280 LOC_Os05g26740 LOC_Os05g27100 LOC_Os05g27110 LOC_Os05g27170 LOC_Os05g27200 LOC_Os05g27290 LOC_Os05g27410 LOC_Os05g27890 LOC_Os05g27960 LOC_Os05g27980 LOC_Os05g28590 LOC_Os05g28670 LOC_Os05g28830 LOC_Os05g29680 LOC_Os05g29829 LOC_Os05g30100 LOC_Os05g30110 LOC_Os05g30710 LOC_Os05g31230 LOC_Os05g31560 LOC_Os05g31650 LOC_Os05g31770
LOC_Os05g31940 LOC_Os05g31990 LOC_Os05g32120 LOC_Os05g32310 LOC_Os05g32980 LOC_Os05g33480 LOC_Os05g33530 LOC_Os05g34370 LOC_Os05g34460 LOC_Os05g35780 LOC_Os05g36960 LOC_Os05g37010 LOC_Os05g37120 LOC_Os05g37260 LOC_Os05g38140 LOC_Os05g38264 LOC_Os05g38790 LOC_Os05g38800 LOC_Os05g39010 LOC_Os05g39160 LOC_Os05g39170 LOC_Os05g39180 LOC_Os05g39190 LOC_Os05g39200 LOC_Os05g39940
LOC_Os05g39960 LOC_Os05g40230 LOC_Os05g40330 LOC_Os05g41160 LOC_Os05g41220 LOC_Os05g41440 LOC_Os05g41680 LOC_Os05g41690 LOC_Os05g41940 LOC_Os05g42370 LOC_Os05g43750 LOC_Os05g43960 LOC_Os05g43970 LOC_Os05g44480 LOC_Os05g44792 LOC_Os05g44800 LOC_Os05g44900 LOC_Os05g45560 LOC_Os05g45750 LOC_Os05g45810 LOC_Os05g46200 LOC_Os05g46210 LOC_Os05g46430 LOC_Os05g46450 LOC_Os05g46520
LOC_Os05g46760 LOC_Os05g46954 LOC_Os05g47446 LOC_Os05g47460 LOC_Os05g47970 LOC_Os05g48120 LOC_Os05g48130 LOC_Os05g48200 LOC_Os05g48380 LOC_Os05g48790 LOC_Os05g48810 LOC_Os05g48880 LOC_Os05g50090 LOC_Os05g50370 LOC_Os05g50780 LOC_Os05g51119 LOC_Os05g51230 LOC_Os05g51640 LOC_Os05g51650 LOC_Os05g51920 LOC_Os05g51970 LOC_Os06g01090 LOC_Os06g01520 LOC_Os06g02010 LOC_Os06g02100
LOC_Os06g02110 LOC_Os06g02280 LOC_Os06g02330 LOC_Os06g02340 LOC_Os06g02360 LOC_Os06g02590 LOC_Os06g02610 LOC_Os06g03010 LOC_Os06g03130 LOC_Os06g03200 LOC_Os06g03270 LOC_Os06g03290 LOC_Os06g03350 LOC_Os06g03520 LOC_Os06g03630 LOC_Os06g03740 LOC_Os06g03820 LOC_Os06g04330 LOC_Os06g04360 LOC_Os06g04610 LOC_Os06g04660 LOC_Os06g04670 LOC_Os06g04980 LOC_Os06g05350 LOC_Os06g05390
LOC_Os06g05650 LOC_Os06g06070 LOC_Os06g06120 LOC_Os06g06680 LOC_Os06g06802 LOC_Os06g06920 LOC_Os06g07590 LOC_Os06g07710 LOC_Os06g07896 LOC_Os06g08370 LOC_Os06g08520 LOC_Os06g08564 LOC_Os06g08870 LOC_Os06g09290 LOC_Os06g09790 LOC_Os06g09860 LOC_Os06g10340 LOC_Os06g10770 LOC_Os06g10800 LOC_Os06g10810 LOC_Os06g11540 LOC_Os06g12240 LOC_Os06g12860 LOC_Os06g12876 LOC_Os06g12910
LOC_Os06g13090 LOC_Os06g13650 LOC_Os06g13660 LOC_Os06g13830 LOC_Os06g13890 LOC_Os06g13910 LOC_Os06g13920 LOC_Os06g14750 LOC_Os06g14980 LOC_Os06g15640 LOC_Os06g15760 LOC_Os06g16390 LOC_Os06g16440 LOC_Os06g16620 LOC_Os06g17510 LOC_Os06g17629 LOC_Os06g17800 LOC_Os06g18710 LOC_Os06g18720 LOC_Os06g18780 LOC_Os06g18800 LOC_Os06g18810 LOC_Os06g18940 LOC_Os06g19250 LOC_Os06g19730
